Arginine biosynthesis in Thermomonospora curvata DSM 43183

Genome GCF_000024385.1 (Actinomycetota); 12 of 12 orthologous groups present.

- ArgA, N-acetylglutamate synthase (COG1246; EC 2.3.1.1): TCUR_RS14025 (WP_052305679.1, 159 aa), TCUR_RS22035 (WP_012854789.1, 186 aa)
  L-glutamate + acetyl-CoA = N-acetyl-L-glutamate + CoA + H(+)
- ArgJ, Glutamate N-acetyltransferase (ornithine transacetylase) (COG1364; EC 2.3.1.1;EC 2.3.1.35): TCUR_RS10645 (WP_012852502.1, 383 aa)
  L-glutamate + acetyl-CoA = N-acetyl-L-glutamate + CoA + H(+); N(2)-acetyl-L-ornithine + L-glutamate = N-acetyl-L-glutamate + L-ornithine
- ArgB, N-acetylglutamate kinase (COG0548; EC 2.7.2.8): TCUR_RS10650 (WP_012852503.1, 298 aa)
  N-acetyl-L-glutamate + ATP = N-acetyl-L-glutamyl 5-phosphate + ADP
- ArgC, N-acetyl-gamma-glutamylphosphate reductase (COG0002; EC 1.2.1.38): TCUR_RS10640 (WP_012852501.1, 342 aa)
  N-acetyl-L-glutamate 5-semialdehyde + phosphate + NADP(+) = N-acetyl-L-glutamyl 5-phosphate + NADPH + H(+)
- ArgD, Acetylornithine aminotransferase (COG0160; EC 2.6.1.11): TCUR_RS16645 (WP_012853702.1, 431 aa)
  N(2)-acetyl-L-ornithine + 2-oxoglutarate = N-acetyl-L-glutamate 5-semialdehyde + L-glutamate
- ArgD, Acetylornithine aminotransferase (COG4992; EC 2.6.1.11;EC 2.6.1.17): TCUR_RS05605 (WP_012851504.1, 399 aa), TCUR_RS10655 (WP_012852504.1, 401 aa)
  N(2)-acetyl-L-ornithine + 2-oxoglutarate = N-acetyl-L-glutamate 5-semialdehyde + L-glutamate; N-succinyl-(2S,6S)-2,6-diaminopimelate + 2-oxoglutarate = (S)-2-succinylamino-6-oxoheptanedioate + L-glutamate
- ArgE, Acetylornithine deacetylase (COG0624; EC 3.5.1.16): TCUR_RS05780 (WP_012851539.1, 353 aa), TCUR_RS17820 (WP_041439996.1, 443 aa), TCUR_RS22365 (WP_012854856.1, 440 aa)
  N(2)-acetyl-L-ornithine + H2O = L-ornithine + acetate
- CarA, Carbamoylphosphate synthase small subunit (COG0505; EC 6.3.5.5): TCUR_RS14860 (WP_012853339.1, 377 aa)
  hydrogencarbonate + L-glutamine + 2 ATP + H2O = carbamoyl phosphate + L-glutamate + 2 ADP + phosphate + 2 H(+)
- CarB, Carbamoylphosphate synthase large subunit (COG0458; EC 6.3.5.5): TCUR_RS14855 (WP_012853338.1, 1107 aa)
  hydrogencarbonate + L-glutamine + 2 ATP + H2O = carbamoyl phosphate + L-glutamate + 2 ADP + phosphate + 2 H(+)
- ArgF, Ornithine carbamoyltransferase (COG0078; EC 2.1.3.3): TCUR_RS10660 (WP_012852505.1, 311 aa)
  carbamoyl phosphate + L-ornithine = L-citrulline + phosphate + H(+)
- ArgG, Argininosuccinate synthase (COG0137; EC 6.3.4.5): TCUR_RS10670 (WP_012852507.1, 400 aa)
  L-citrulline + L-aspartate + ATP = 2-(N(omega)-L-arginino)succinate + AMP + diphosphate + H(+)
- ArgH, Argininosuccinate lyase (COG0165; EC 4.3.2.1): TCUR_RS10675 (WP_012852508.1, 472 aa)
  2-(N(omega)-L-arginino)succinate = fumarate + L-arginine
